L-methionine biosynthesis via salvage pathway in Ruthenibacterium lactatiformans

Class: Amino-acid biosynthesis. Proteins placed by automatic annotation (unreviewed entries).

Other members. Genes: TQ39_19045 (A0A0D8IUX4)
